Transport, extracellular in Oceanobacillus picturae strain S1 (part 2 of 2)
Subsystem of AGORA2 Oceanobacillus picturae strain S1, a genome-scale metabolic model of Oceanobacillus picturae strain S1, version 2.01. It holds 162 reactions and 158 genes.
Reactions are grouped by the subsystem they have in other AGORA2 strains.

79. Glycyl-L-glutamate transport via ABC system (GLYGLUabc)
   ATP [cytoplasm] + Glycyl-L-glutamate [extracellular] + H2O [cytoplasm] → ADP [cytoplasm] + Glycyl-L-glutamate [cytoplasm] + H+ [cytoplasm] + phosphate [cytoplasm]
   Genes: g.242144.CDS.1591 or g.242144.CDS.2468 or g.242144.CDS.218 or g.242144.CDS.2608 or g.242144.CDS.1300 or g.242144.CDS.2429 or g.242144.CDS.3522 or g.242144.CDS.2740 or g.242144.CDS.2575 or g.242144.CDS.2495 or g.242144.CDS.3729 or g.242144.CDS.1090 or g.242144.CDS.2959 or g.242144.CDS.1999 or g.242144.CDS.1097 or g.242144.CDS.235 or g.242144.CDS.3238 or g.242144.CDS.1959 or g.242144.CDS.2579 or g.242144.CDS.2907 or g.242144.CDS.3700

80. Transport of Glycylleucine by the Apical Pept1 Amino Acid Transporters (GLYLEUPEPT1tc)
   Glycylleucine [extracellular] + H+ [extracellular] → Glycylleucine [cytoplasm] + H+ [cytoplasm]
   Genes: g.242144.CDS.2608 or g.242144.CDS.2468 or g.242144.CDS.1591 or g.242144.CDS.218 or g.242144.CDS.1300 or g.242144.CDS.3522 or g.242144.CDS.2429 or g.242144.CDS.2740 or g.242144.CDS.2575 or g.242144.CDS.3729 or g.242144.CDS.2495 or g.242144.CDS.1090 or g.242144.CDS.2959 or g.242144.CDS.1097 or g.242144.CDS.1999 or g.242144.CDS.3700 or g.242144.CDS.2907 or g.242144.CDS.2579 or g.242144.CDS.235 or g.242144.CDS.3238 or g.242144.CDS.1959

81. Glycyl-L-methionine transport via ABC system (GLYMETabc)
   ATP [cytoplasm] + Glycyl-L-methionine [extracellular] + H2O [cytoplasm] → ADP [cytoplasm] + Glycyl-L-methionine [cytoplasm] + H+ [cytoplasm] + phosphate [cytoplasm]
   Genes: g.242144.CDS.1300 or g.242144.CDS.2429 or g.242144.CDS.3522 or g.242144.CDS.2608 or g.242144.CDS.1591 or g.242144.CDS.2468 or g.242144.CDS.218 or g.242144.CDS.2495 or g.242144.CDS.3729 or g.242144.CDS.2740 or g.242144.CDS.2575 or g.242144.CDS.1090 or g.242144.CDS.2959 or g.242144.CDS.1999 or g.242144.CDS.1097 or g.242144.CDS.1959 or g.242144.CDS.3238 or g.242144.CDS.235 or g.242144.CDS.2579 or g.242144.CDS.2907 or g.242144.CDS.3700

82. Glycyl-L-phenylalanine transport via ABC system (GLYPHEabc)
   ATP [cytoplasm] + Glycylphenylalanine [extracellular] + H2O [cytoplasm] → ADP [cytoplasm] + Glycylphenylalanine [cytoplasm] + H+ [cytoplasm] + phosphate [cytoplasm]
   Genes: g.242144.CDS.218 or g.242144.CDS.1591 or g.242144.CDS.2468 or g.242144.CDS.2608 or g.242144.CDS.2429 or g.242144.CDS.3522 or g.242144.CDS.1300 or g.242144.CDS.2495 or g.242144.CDS.3729 or g.242144.CDS.2740 or g.242144.CDS.2575 or g.242144.CDS.1090 or g.242144.CDS.2959 or g.242144.CDS.1999 or g.242144.CDS.1097 or g.242144.CDS.235 or g.242144.CDS.3238 or g.242144.CDS.1959 or g.242144.CDS.2579 or g.242144.CDS.2907 or g.242144.CDS.3700

83. Glycyl-L-proline transport via ABC system (GLYPROabc)
   ATP [cytoplasm] + Glycylproline [extracellular] + H2O [cytoplasm] → ADP [cytoplasm] + Glycylproline [cytoplasm] + H+ [cytoplasm] + phosphate [cytoplasm]
   Genes: g.242144.CDS.2608 or g.242144.CDS.1591 or g.242144.CDS.2468 or g.242144.CDS.218 or g.242144.CDS.1300 or g.242144.CDS.2429 or g.242144.CDS.3522 or g.242144.CDS.2495 or g.242144.CDS.3729 or g.242144.CDS.2575 or g.242144.CDS.2740 or g.242144.CDS.1090 or g.242144.CDS.2959 or g.242144.CDS.1097 or g.242144.CDS.1999 or g.242144.CDS.3700 or g.242144.CDS.2907 or g.242144.CDS.2579 or g.242144.CDS.3238 or g.242144.CDS.235 or g.242144.CDS.1959

84. Glycyl-L-tyrosine transport via ABC system (GLYTYRabc)
   ATP [cytoplasm] + Glycyl-L-tyrosine [extracellular] + H2O [cytoplasm] → ADP [cytoplasm] + Glycyl-L-tyrosine [cytoplasm] + H+ [cytoplasm] + phosphate [cytoplasm]
   Genes: g.242144.CDS.218 or g.242144.CDS.1591 or g.242144.CDS.2468 or g.242144.CDS.2608 or g.242144.CDS.3522 or g.242144.CDS.2429 or g.242144.CDS.1300 or g.242144.CDS.2495 or g.242144.CDS.3729 or g.242144.CDS.2575 or g.242144.CDS.2740 or g.242144.CDS.1090 or g.242144.CDS.2959 or g.242144.CDS.1999 or g.242144.CDS.1097 or g.242144.CDS.2579 or g.242144.CDS.3238 or g.242144.CDS.235 or g.242144.CDS.1959 or g.242144.CDS.3700 or g.242144.CDS.2907

85. guanine transport in via proton symport (GUAt2)
   Guanine [extracellular] + H+ [extracellular] → Guanine [cytoplasm] + H+ [cytoplasm]

86. H2O Transport via Diffusion (H2Ot)
   H2O [extracellular] ⇌ H2O [cytoplasm]

87. Heme transport via ABC system (HEMEti), EC 3.6.3.41
   ATP [cytoplasm] + H2O [cytoplasm] + Protoheme [extracellular] → ADP [cytoplasm] + H+ [cytoplasm] + Protoheme [cytoplasm] + phosphate [cytoplasm]

88. hexanesulfonate transport via ABC system (HEXSabc)
   ATP [cytoplasm] + H2O [cytoplasm] + hexanesulfonate [extracellular] → ADP [cytoplasm] + H+ [cytoplasm] + hexanesulfonate [cytoplasm] + phosphate [cytoplasm]
   Genes: g.242144.CDS.2838 and g.242144.CDS.2565 and g.242144.CDS.2475

89. Mercury (Hg+2) ABC transporter (HG2abc)
   ATP [cytoplasm] + H2O [cytoplasm] + Hg2+ [cytoplasm] → ADP [cytoplasm] + H+ [cytoplasm] + Hg2+ [extracellular] + phosphate [cytoplasm]
   Genes: g.242144.CDS.2040 or g.242144.CDS.1293 or g.242144.CDS.2842

90. Hypoxanthine transport irreversible (HYXNti)
   Hypoxanthine [extracellular] → Hypoxanthine [cytoplasm]
   Genes: g.242144.CDS.1954 or g.242144.CDS.2233

91. L-isoleucine reversible transport via proton symport (ILEt2r)
   H+ [extracellular] + L-isoleucine [extracellular] ⇌ H+ [cytoplasm] + L-isoleucine [cytoplasm]
   Genes: g.242144.CDS.2008 or g.242144.CDS.3378

92. Inosine Transport in via Proton Symport, Reversible (INSt2)
   H+ [extracellular] + Inosine [extracellular] ⇌ H+ [cytoplasm] + Inosine [cytoplasm]
   Genes: g.242144.CDS.1756

93. isethionate transport via ABC system (ISETACabc)
   ATP [cytoplasm] + H2O [cytoplasm] + Isethionic acid [extracellular] → ADP [cytoplasm] + H+ [cytoplasm] + Isethionic acid [cytoplasm] + phosphate [cytoplasm]
   Genes: g.242144.CDS.2565 and g.242144.CDS.2475 and g.242144.CDS.2838

94. L-cysteate transport via ABC system (LCYSTabc)
   L-cysteate(1-) [extracellular] + ATP [cytoplasm] + H2O [cytoplasm] → L-cysteate(1-) [cytoplasm] + ADP [cytoplasm] + H+ [cytoplasm] + phosphate [cytoplasm]
   Genes: g.242144.CDS.2565 and g.242144.CDS.2475 and g.242144.CDS.2838

95. L-leucine reversible transport via proton symport (LEUt2r)
   H+ [extracellular] + L-leucine [extracellular] ⇌ H+ [cytoplasm] + L-leucine [cytoplasm]
   Genes: g.242144.CDS.3378 or g.242144.CDS.2008

96. L-kynurenine transport in via proton symport reversible (LKYNRt2r)
   L-kynurenine [extracellular] + H+ [extracellular] ⇌ L-kynurenine [cytoplasm] + H+ [cytoplasm]

97. L-lysine reversible transport via proton symport (LYSt2r)
   H+ [extracellular] + L-lysine [extracellular] ⇌ H+ [cytoplasm] + L-lysine [cytoplasm]
   Genes: g.242144.CDS.1561

98. maltohexaose transport via ABC system (MALTHXabc)
   ATP [cytoplasm] + H2O [cytoplasm] + Maltohexaose [extracellular] → ADP [cytoplasm] + H+ [cytoplasm] + Maltohexaose [cytoplasm] + phosphate [cytoplasm]
   Genes: g.242144.CDS.2501 or g.242144.CDS.1805 or g.242144.CDS.1682 or g.242144.CDS.2073 or g.242144.CDS.1537 or g.242144.CDS.2651

99. Maltotriose transport via ABC system (MALTTRabc), EC 3.6.3
   ATP [cytoplasm] + H2O [cytoplasm] + maltotriose [extracellular] → ADP [cytoplasm] + H+ [cytoplasm] + maltotriose [cytoplasm] + phosphate [cytoplasm]
   Genes: (g.242144.CDS.1537 or g.242144.CDS.2651) and (g.242144.CDS.2073 or g.242144.CDS.1682) and (g.242144.CDS.1805 or g.242144.CDS.2501) and unknown gene

100. maltose transport via ABC system (MALTabc), EC 3.6.3.19
   ATP [cytoplasm] + H2O [cytoplasm] + Maltose [extracellular] → ADP [cytoplasm] + H+ [cytoplasm] + Maltose [cytoplasm] + phosphate [cytoplasm]
   Genes: g.242144.CDS.1265 or ((g.242144.CDS.1805 or g.242144.CDS.2501) and (g.242144.CDS.1682 or g.242144.CDS.2073) and (g.242144.CDS.2651 or g.242144.CDS.1537))

101. maltose transport via PEP:Pyr PTS (MALTpts)
   Maltose [extracellular] + Phosphoenolpyruvate [cytoplasm] → Maltose 6-phosphate [cytoplasm] + Pyruvate [cytoplasm]
   Genes: unknown gene and g.242144.CDS.1378 and unknown gene and g.242144.CDS.1563

102. mannotriose transport via ABC transporter (MANTRabc)
   ATP [cytoplasm] + H2O [cytoplasm] + mannotriose (beta-1,4) [extracellular] → ADP [cytoplasm] + H+ [cytoplasm] + mannotriose (beta-1,4) [cytoplasm] + phosphate [cytoplasm]

103. D-mannose transport via PEP:Pyr PTS (MANpts)
   D-Mannose [extracellular] + Phosphoenolpyruvate [cytoplasm] → D-Mannose 6-phosphate [cytoplasm] + Pyruvate [cytoplasm]
   Genes: g.242144.CDS.3342 or (g.242144.CDS.3246 and g.242144.CDS.3245 and g.242144.CDS.1563 and g.242144.CDS.1378 and g.242144.CDS.3246)

104. melibiose transport via ABC system (import) (MELIBabc)
   ATP [cytoplasm] + H2O [cytoplasm] + Melibiose [extracellular] → ADP [cytoplasm] + H+ [cytoplasm] + Melibiose [cytoplasm] + phosphate [cytoplasm]

105. L-methionyl-L-alanine transport via ABC system (METALAabc)
   ATP [cytoplasm] + H2O [cytoplasm] + L-methionyl-L-alanine [extracellular] → ADP [cytoplasm] + H+ [cytoplasm] + L-methionyl-L-alanine [cytoplasm] + phosphate [cytoplasm]
   Genes: g.242144.CDS.1591 or g.242144.CDS.2468 or g.242144.CDS.218 or g.242144.CDS.2608 or g.242144.CDS.1300 or g.242144.CDS.2429 or g.242144.CDS.3522 or g.242144.CDS.1090 or g.242144.CDS.2575 or g.242144.CDS.2740 or g.242144.CDS.3729 or g.242144.CDS.2495 or g.242144.CDS.2959 or g.242144.CDS.1097 or g.242144.CDS.1999 or g.242144.CDS.2907 or g.242144.CDS.3700 or g.242144.CDS.3238 or g.242144.CDS.235 or g.242144.CDS.1959 or g.242144.CDS.2579

106. D-methionine transport via ABC system (METDabc)
   ATP [cytoplasm] + H2O [cytoplasm] + D-Methionine [extracellular] → ADP [cytoplasm] + H+ [cytoplasm] + D-Methionine [cytoplasm] + phosphate [cytoplasm]
   Genes: (g.242144.CDS.1124 or g.242144.CDS.3113 or g.242144.CDS.608) and unknown gene and (g.242144.CDS.501 or g.242144.CDS.1062 or g.242144.CDS.3619)

107. L-methionine S-oxide transport via ABC system (METSOX1abc)
   ATP [cytoplasm] + H2O [cytoplasm] + L-Methionine Sulfoxide [extracellular] → ADP [cytoplasm] + H+ [cytoplasm] + L-Methionine Sulfoxide [cytoplasm] + phosphate [cytoplasm]
   Genes: unknown gene and (g.242144.CDS.501 or g.242144.CDS.3619 or g.242144.CDS.1062) and (g.242144.CDS.1124 or g.242144.CDS.3113 or g.242144.CDS.608)

108. L-methionine R-oxide transport via ABC system (METSOX2abc)
   ATP [cytoplasm] + H2O [cytoplasm] + L-methionine-R-sulfoxide [extracellular] → ADP [cytoplasm] + H+ [cytoplasm] + L-methionine-R-sulfoxide [cytoplasm] + phosphate [cytoplasm]
   Genes: (g.242144.CDS.608 or g.242144.CDS.3113 or g.242144.CDS.1124) and unknown gene and (g.242144.CDS.1062 or g.242144.CDS.3619 or g.242144.CDS.501)

109. L-methionine transport via ABC system (METabc)
   ATP [cytoplasm] + H2O [cytoplasm] + L-methionine [extracellular] → ADP [cytoplasm] + H+ [cytoplasm] + L-methionine [cytoplasm] + phosphate [cytoplasm]
   Genes: (g.242144.CDS.608 or g.242144.CDS.1124 or g.242144.CDS.3113) and unknown gene and (g.242144.CDS.1062 or g.242144.CDS.3619 or g.242144.CDS.501)

110. mannitol transport via PEP:Pyr PTS (MNLpts)
   D-Mannitol [extracellular] + Phosphoenolpyruvate [cytoplasm] → D-Mannitol 1-phosphate [cytoplasm] + Pyruvate [cytoplasm]
   Genes: g.242144.CDS.2323 and g.242144.CDS.2323 and g.242144.CDS.1378 and g.242144.CDS.1563 and g.242144.CDS.2177

111. manganese transport via ABC system (MNabc), EC 3.6.3.35
   ATP [cytoplasm] + H2O [cytoplasm] + Mn2+ [extracellular] → ADP [cytoplasm] + H+ [cytoplasm] + Mn2+ [cytoplasm] + phosphate [cytoplasm]
   Genes: g.242144.CDS.3234 and g.242144.CDS.3525 and g.242144.CDS.3205 and g.242144.CDS.3438

112. MOPS transport via ABC system (MOPSabc)
   ATP [cytoplasm] + H2O [cytoplasm] + 3-(n-Morpholino)Propanesulfonic Acid [extracellular] → ADP [cytoplasm] + H+ [cytoplasm] + 3-(n-Morpholino)Propanesulfonic Acid [cytoplasm] + phosphate [cytoplasm]
   Genes: g.242144.CDS.2565 and g.242144.CDS.2475 and g.242144.CDS.2838

113. methanesulfonate transport via ABC system (periplasm) (MSO3abc)
   ATP [cytoplasm] + H2O [cytoplasm] + methanesulfonate [extracellular] → ADP [cytoplasm] + H+ [cytoplasm] + methanesulfonate [cytoplasm] + phosphate [cytoplasm]
   Genes: g.242144.CDS.2838 and g.242144.CDS.2475 and g.242144.CDS.2565

114. Nicotinic acid transport by proton symport reversible (NACt2r)
   H+ [cytoplasm] + Nicotinate [cytoplasm] ⇌ H+ [extracellular] + Nicotinate [extracellular]

115. Sodium Proton Antiporter (H:Na Is 1:1) (NAt3_1)
   H+ [extracellular] + Sodium [cytoplasm] ⇌ H+ [cytoplasm] + Sodium [extracellular]
   Genes: g.242144.CDS.1343 or g.242144.CDS.1186 or g.242144.CDS.301 or g.242144.CDS.3195 or g.242144.CDS.3606 or g.242144.CDS.1431 or g.242144.CDS.3011 or (g.242144.CDS.2449 and (g.242144.CDS.3195 or g.242144.CDS.1186 or g.242144.CDS.301 or g.242144.CDS.1431 or g.242144.CDS.3606 or g.242144.CDS.3011))

116. Transport of Ammonium ion (NH4tb), EC 3.2.1.18
   Ammonium [extracellular] ⇌ Ammonium [cytoplasm]

117. O2 Transport (Diffusion) (O2t)
   O2 [extracellular] ⇌ O2 [cytoplasm]

118. Oxalate secretion by diffusion (OXAte)
   oxalate(2-) [cytoplasm] → oxalate(2-) [extracellular]

119. Lead (Pb+2) ABC transporter (PBt)
   ATP [cytoplasm] + H2O [cytoplasm] + Lead [cytoplasm] → ADP [cytoplasm] + H+ [cytoplasm] + Lead [extracellular] + phosphate [cytoplasm]
   Genes: g.242144.CDS.2842 or g.242144.CDS.2040 or g.242144.CDS.1293

120. L-phenylalanine reversible transport via proton symport (PHEt2r)
   H+ [extracellular] + L-phenylalanine [extracellular] ⇌ H+ [cytoplasm] + L-phenylalanine [cytoplasm]

121. phosphate transport via ABC system (PIabc), EC 3.6.3.27
   ATP [cytoplasm] + H2O [cytoplasm] + phosphate [extracellular] → ADP [cytoplasm] + H+ [cytoplasm] + 2 phosphate [cytoplasm]
   Genes: g.242144.CDS.3421 and g.242144.CDS.3649 and g.242144.CDS.3660 and g.242144.CDS.3562

122. PIt7ir
   3 Sodium [extracellular] + phosphate [extracellular] → 3 Sodium [cytoplasm] + phosphate [cytoplasm]
   Genes: g.242144.CDS.358

123. Pantothenate sodium symporter (PNTOt4)
   Sodium [extracellular] + (R)-Pantothenate [extracellular] → Sodium [cytoplasm] + (R)-Pantothenate [cytoplasm]
   Genes: g.242144.CDS.2739

124. 3-phenylpropionate transport via proton symport, reversible (PPPNt2r)
   H+ [extracellular] + Phenylpropanoate [extracellular] ⇌ H+ [cytoplasm] + Phenylpropanoate [cytoplasm]
   Genes: g.242144.CDS.3103

125. Transport of Proline via Pat4 (PROPAT4te)
   L-proline [extracellular] ⇌ L-proline [cytoplasm]
   Genes: g.242144.CDS.1470 or g.242144.CDS.2612

126. L-proline transport via ABC system (PROabc)
   ATP [cytoplasm] + H2O [cytoplasm] + L-proline [extracellular] → ADP [cytoplasm] + H+ [cytoplasm] + phosphate [cytoplasm] + L-proline [cytoplasm]
   Genes: g.242144.CDS.45 or g.242144.CDS.762

127. L proline transport in via proton symport (PROt2)
   H+ [extracellular] + L-proline [extracellular] → H+ [cytoplasm] + L-proline [cytoplasm]
   Genes: g.242144.CDS.2612 or g.242144.CDS.1470

128. Na+/Proline-L Symporter (PROt4)
   Sodium [extracellular] + L-proline [extracellular] → Sodium [cytoplasm] + L-proline [cytoplasm]
   Genes: g.242144.CDS.2189 or g.242144.CDS.1486

129. Putrescine-ABC transport (PTRCabc), EC 3.6.3.31
   ATP [cytoplasm] + H2O [cytoplasm] + Putrescine [extracellular] → ADP [cytoplasm] + H+ [cytoplasm] + phosphate [cytoplasm] + Putrescine [cytoplasm]
   Genes: unknown gene and g.242144.CDS.2862 and unknown genes

130. Pyridoxamine transport via ECF transporter (PYDAMabc)
   ATP [cytoplasm] + H2O [cytoplasm] + Pyridoxamine [extracellular] → ADP [cytoplasm] + H+ [cytoplasm] + phosphate [cytoplasm] + Pyridoxamine [cytoplasm]

131. Pyridoxine transport via ECF transporter (PYDXNabc)
   ATP [cytoplasm] + H2O [cytoplasm] + Pyridoxine [extracellular] → ADP [cytoplasm] + H+ [cytoplasm] + phosphate [cytoplasm] + Pyridoxine [cytoplasm]

132. Pyridoxal transport via ECF transporter (PYDXabc)
   ATP [cytoplasm] + H2O [cytoplasm] + Pyridoxal [extracellular] → ADP [cytoplasm] + H+ [cytoplasm] + phosphate [cytoplasm] + Pyridoxal [cytoplasm]

133. raffinose transport via ABC system (import) (RAFFabc)
   ATP [cytoplasm] + H2O [cytoplasm] + Raffinose [extracellular] → ADP [cytoplasm] + H+ [cytoplasm] + phosphate [cytoplasm] + Raffinose [cytoplasm]

134. riboflavin transport in via proton symport reversible (RIBFLVt2r)
   H+ [extracellular] + Riboflavin [extracellular] ⇌ H+ [cytoplasm] + Riboflavin [cytoplasm]
   Genes: g.242144.CDS.1297

135. salicin transport via PEP:Pyr PTS (SALCpts)
   Phosphoenolpyruvate [cytoplasm] + Salicin [extracellular] → Pyruvate [cytoplasm] + Salicin 6-phosphate [cytoplasm]
   Genes: g.242144.CDS.1563 and g.242144.CDS.2899 and g.242144.CDS.2899 and g.242144.CDS.2899 and g.242144.CDS.1378

136. D sorbitol transport via PEPPyr PTS (SBTpts)
   Phosphoenolpyruvate [cytoplasm] + D-glucitol [extracellular] → Pyruvate [cytoplasm] + D-Sorbitol 6-phosphate [cytoplasm]
   Genes: g.242144.CDS.1115 and g.242144.CDS.1563 and g.242144.CDS.1378 and g.242144.CDS.1166 and g.242144.CDS.1217

137. sulfate transport in via proton symport (SO4t2)
   H+ [extracellular] + sulfate [extracellular] ⇌ H+ [cytoplasm] + sulfate [cytoplasm]
   Genes: g.242144.CDS.1384

138. spermidine transport via ABC system (SPMDabc), EC 3.6.3.31
   ATP [cytoplasm] + H2O [cytoplasm] + Spermidine [extracellular] → ADP [cytoplasm] + H+ [cytoplasm] + phosphate [cytoplasm] + Spermidine [cytoplasm]
   Genes: g.242144.CDS.2862 and unknown genes

139. stachyose transport via ABC system (import) (STYSabc)
   ATP [cytoplasm] + H2O [cytoplasm] + Stachyose [extracellular] → ADP [cytoplasm] + H+ [cytoplasm] + phosphate [cytoplasm] + Stachyose [cytoplasm]

140. succinate transport via proton symport (SUCCt2r)
   H+ [extracellular] + Succinate [extracellular] ⇌ H+ [cytoplasm] + Succinate [cytoplasm]

141. sucrose transport via PEP:Pyr PTS (SUCpts), EC 2.7.1.69
   Phosphoenolpyruvate [cytoplasm] + Sucrose [extracellular] → Pyruvate [cytoplasm] + Sucrose 6-phosphate [cytoplasm]
   Genes: g.242144.CDS.1378 and g.242144.CDS.1563 and unknown genes

142. sulfoacetate transport via ABC system (SULFACabc)
   ATP [cytoplasm] + H2O [cytoplasm] + sulfoacetate [extracellular] → ADP [cytoplasm] + H+ [cytoplasm] + phosphate [cytoplasm] + sulfoacetate [cytoplasm]
   Genes: g.242144.CDS.2565 and g.242144.CDS.2475 and g.242144.CDS.2838

143. taurine transport via ABC system (TAURabc), EC 3.6.3.36
   ATP [cytoplasm] + H2O [cytoplasm] + Taurine [extracellular] → ADP [cytoplasm] + H+ [cytoplasm] + phosphate [cytoplasm] + Taurine [cytoplasm]
   Genes: g.242144.CDS.2475 and g.242144.CDS.2565 and g.242144.CDS.2838

144. Thymidine Transport in via Proton Symport Reversible (THMDt2r)
   H+ [extracellular] + Thymidine [extracellular] ⇌ H+ [cytoplasm] + Thymidine [cytoplasm]
   Genes: g.242144.CDS.1756

145. Thiamine Transport in via Proton Antiport (THMt3)
   H+ [cytoplasm] + Thiamin [extracellular] ⇌ H+ [extracellular] + Thiamin [cytoplasm]
   Genes: g.242144.CDS.2813

146. trehalose transport via PEP:Pyr PTS (TREpts), EC 2.7.1.69
   Phosphoenolpyruvate [cytoplasm] + Trehalose [extracellular] → Pyruvate [cytoplasm] + alpha,alpha-Trehalose 6-phosphate [cytoplasm]
   Genes: g.242144.CDS.1378 and g.242144.CDS.1563 and unknown genes

147. L-tryptophan reversible transport via proton symport (TRPt2r)
   H+ [extracellular] + L-tryptophan [extracellular] ⇌ H+ [cytoplasm] + L-tryptophan [cytoplasm]
   Genes: g.242144.CDS.1822

148. uracil transport in via proton symport (URAt2)
   H+ [extracellular] + uracil [extracellular] → H+ [cytoplasm] + uracil [cytoplasm]
   Genes: g.242144.CDS.2813 or g.242144.CDS.752

149. Uridine Transport in via Proton Symport Reversible (URIt2r)
   H+ [extracellular] + Uridine [extracellular] ⇌ H+ [cytoplasm] + Uridine [cytoplasm]
   Genes: g.242144.CDS.1756

150. L-valine reversible transport via proton symport (VALt2r)
   H+ [extracellular] + L-valine [extracellular] ⇌ H+ [cytoplasm] + L-valine [cytoplasm]
   Genes: g.242144.CDS.3378 or g.242144.CDS.2008

151. xanthine transport in via proton symport (XANt2)
   H+ [extracellular] + Xanthine [extracellular] → H+ [cytoplasm] + Xanthine [cytoplasm]
   Genes: g.242144.CDS.1974

152. Major Facilitator (Mfs) Tcdb:2.A.18.6.3 (r1144)
   L-glutamate [extracellular] + Sodium [extracellular] → L-glutamate [cytoplasm] + Sodium [cytoplasm]
   Genes: g.242144.CDS.3447 or g.242144.CDS.778 or g.242144.CDS.3731

153. Y+Lat2 Utilized Transport (r1667)
   L-arginine [extracellular] + Ornithine [cytoplasm] ⇌ L-arginine [cytoplasm] + Ornithine [extracellular]
   Genes: g.242144.CDS.1503 or g.242144.CDS.1705

154. Major Facilitator(MFS) TCDB:2.A.1.14.6 (r2137)
   Chloride [extracellular] ⇌ Chloride [cytoplasm]

155. Copper transport via ABC system (Cuabc), EC 3.6.3.4
   ATP [cytoplasm] + Cu2+ [extracellular] + H2O [cytoplasm] → ADP [cytoplasm] + Cu2+ [cytoplasm] + H+ [cytoplasm] + phosphate [cytoplasm]
   Genes: g.242144.CDS.2040 or g.242144.CDS.1293 or g.242144.CDS.2842

156. Copper export via ATPase (Cut1), EC 3.6.3, 3.6.3.4
   ATP [cytoplasm] + Cu2+ [cytoplasm] + H2O [cytoplasm] → ADP [cytoplasm] + Cu2+ [extracellular] + H+ [cytoplasm] + phosphate [cytoplasm]
   Genes: g.242144.CDS.2040 or g.242144.CDS.1293 or g.242144.CDS.2842

157. magnesium transport via ABC system (MG2abc), EC 3.6.3.2
   ATP [cytoplasm] + H2O [cytoplasm] + magnesium [extracellular] → ADP [cytoplasm] + H+ [cytoplasm] + magnesium [cytoplasm] + phosphate [cytoplasm]

158. magnesium transport in/out via permease (no H+) (MGt5)
   magnesium [cytoplasm] ⇌ magnesium [extracellular]
   Genes: g.242144.CDS.1769

159. propionate transport in via proton symport irreversible (PPAt2i)
   H+ [extracellular] + Propionate [extracellular] → H+ [cytoplasm] + Propionate [cytoplasm]

160. Propionate transport via proton symport reversible (PPAt2r)
   H+ [cytoplasm] + Propionate [cytoplasm] ⇌ H+ [extracellular] + Propionate [extracellular]

161. D-ribose transport out via ABC system (RIBABCte)
   ATP [cytoplasm] + H2O [cytoplasm] + D-ribose [cytoplasm] → ADP [cytoplasm] + H+ [cytoplasm] + phosphate [cytoplasm] + D-ribose [extracellular]
   Genes: g.242144.CDS.3179 and unknown genes and g.242144.CDS.3259

162. D-ribose transport via ABC system (RIBabc), EC 3.6.3.17
   ATP [cytoplasm] + H2O [cytoplasm] + D-ribose [extracellular] → ADP [cytoplasm] + H+ [cytoplasm] + phosphate [cytoplasm] + D-ribose [cytoplasm]
   Genes: g.242144.CDS.3259 and unknown genes and g.242144.CDS.3179